# Folate biosynthesis - Leptotrichia hongkongensis
KEGG pathway lhg00790
Organism: Leptotrichia hongkongensis (Prokaryotes > Bacteria > Fusobacteriota > Leptotrichia)
Derived from the reference map by orthology, which does not show that the pathway is active here.
Only part of this genome's gene assignments is listed here.
Class: Metabolism > Metabolism of cofactors and vitamins

[Tetrahydrofolate biosynthesis, GTP => THF (module M00126, complete in this genome)]
1) GTP => Formamidopyrimidine nucleoside triphosphate. GTP + H2O <=> Formamidopyrimidine nucleoside triphosphate (R00428, EC 3.5.4.16). Catalysed by GTP cyclohydrolase IA: JMUB5056_1134; GTP cyclohydrolase I: JMUB5056_0323.
2) Formamidopyrimidine nucleoside triphosphate => 2,5-Diaminopyrimidine nucleoside triphosphate. Formamidopyrimidine nucleoside triphosphate + H2O <=> 2,5-Diaminopyrimidine nucleoside triphosphate + Formate (R05046, EC 3.5.4.16). Catalysed by GTP cyclohydrolase IA: JMUB5056_1134; GTP cyclohydrolase I: JMUB5056_0323.
3) 2,5-Diaminopyrimidine nucleoside triphosphate <=> 2,5-Diamino-6-(5'-triphosphoryl-3',4'-trihydroxy-2'-oxopentyl)-amino-4-oxopyrimidine (R05048, EC 3.5.4.16). Catalysed by GTP cyclohydrolase IA: JMUB5056_1134; GTP cyclohydrolase I: JMUB5056_0323.
4) 2,5-Diamino-6-(5'-triphosphoryl-3',4'-trihydroxy-2'-oxopentyl)-amino-4-oxopyrimidine => 7,8-Dihydroneopterin 3'-triphosphate. 7,8-Dihydroneopterin 3'-triphosphate + H2O <=> 2,5-Diamino-6-(5'-triphosphoryl-3',4'-trihydroxy-2'-oxopentyl)-amino-4-oxopyrimidine (R04639, EC 3.5.4.16). Catalysed by GTP cyclohydrolase IA: JMUB5056_1134; GTP cyclohydrolase I: JMUB5056_0323.
5) 7,8-Dihydroneopterin 3'-triphosphate => Dihydroneopterin phosphate. 7,8-Dihydroneopterin 3'-triphosphate + H2O <=> Dihydroneopterin phosphate + Diphosphate (R04638, EC 3.6.1.67). Catalysed by dihydroneopterin triphosphate pyrophosphohydrolase: JMUB5056_1122.
6) Dihydroneopterin phosphate => 7,8-Dihydroneopterin. Reaction R04621.
7) 7,8-Dihydroneopterin => 6-(Hydroxymethyl)-7,8-dihydropterin. 7,8-Dihydroneopterin <=> Glycolaldehyde + 6-(Hydroxymethyl)-7,8-dihydropterin (R03504, EC 4.1.2.25). Catalysed by 7,8-dihydroneopterin aldolase/epimerase/oxygenase: JMUB5056_1136.
8) 6-(Hydroxymethyl)-7,8-dihydropterin => 6-Hydroxymethyl-7,8-dihydropterin diphosphate. ATP + 6-(Hydroxymethyl)-7,8-dihydropterin <=> AMP + 6-Hydroxymethyl-7,8-dihydropterin diphosphate (R03503, EC 2.7.6.3). Catalysed by 2-amino-4-hydroxy-6-hydroxymethyldihydropteridine diphosphokinase: JMUB5056_1135.
9) From the product of step 7: 6-(Hydroxymethyl)-7,8-dihydropterin => Dihydropteroate. 6-(Hydroxymethyl)-7,8-dihydropterin + 4-Aminobenzoate <=> Dihydropteroate + H2O (R03066, EC 2.5.1.15). Catalysed by dihydropteroate synthase: JMUB5056_1123.
10) From the product of step 8: 6-Hydroxymethyl-7,8-dihydropterin diphosphate => Dihydropteroate. 6-Hydroxymethyl-7,8-dihydropterin diphosphate + 4-Aminobenzoate <=> Diphosphate + Dihydropteroate (R03067, EC 2.5.1.15). Catalysed by dihydropteroate synthase: JMUB5056_1123.
11) Dihydropteroate => Dihydrofolate. ATP + Dihydropteroate + L-Glutamate <=> ADP + Orthophosphate + Dihydrofolate (R02237, EC 6.3.2.12, 6.3.2.17). Catalysed by dihydrofolate synthase / folylpolyglutamate synthase: JMUB5056_1126, JMUB5056_1905.
12) Dihydrofolate <=> Tetrahydrofolate. Tetrahydrofolate + NAD+ <=> Dihydrofolate + NADH + H+ (R00936, EC 1.5.1.3). Catalysed by dihydrofolate reductase: JMUB5056_0661. Alternatively: Tetrahydrofolate + NADP+ <=> Dihydrofolate + NADPH + H+ (R00939, EC 1.5.1.3). Catalysed by dihydrofolate reductase: JMUB5056_0661.

[Further reactions]
* GTP => 2,5-Diamino-6-(5-phospho-D-ribosylamino)pyrimidin-4(3H)-one. GTP + 4 H2O <=> Formate + 2,5-Diamino-6-(5-phospho-D-ribosylamino)pyrimidin-4(3H)-one + 2 Orthophosphate (R00425, EC 3.5.4.25). Catalysed by 3,4-dihydroxy 2-butanone 4-phosphate synthase / GTP cyclohydrolase II: JMUB5056_0688.
* 7,8-Dihydroneopterin => 7,8-Dihydroxanthopterin. 7,8-Dihydroneopterin + Oxygen <=> 7,8-Dihydroxanthopterin + Formate + Glycolaldehyde (R11037, EC 1.13.11.81). Catalysed by 7,8-dihydroneopterin aldolase/epimerase/oxygenase: JMUB5056_1136.
* 7,8-Dihydroneopterin <=> 7,8-Dihydromonapterin (R11073, EC 5.1.99.8). Catalysed by 7,8-dihydroneopterin aldolase/epimerase/oxygenase: JMUB5056_1136.
* Dihydrofolate <=> Folate. Dihydrofolate + NAD+ <=> Folate + NADH + H+ (R02235, EC 1.5.1.3). Catalysed by dihydrofolate reductase: JMUB5056_0661.
* Folate => Tetrahydrofolate. Tetrahydrofolate + 2 NAD+ <=> Folate + 2 NADH + 2 H+ (R00937, EC 1.5.1.3). Catalysed by dihydrofolate reductase: JMUB5056_0661.
* Tetrahydrofolate <=> THF-L-glutamate. ATP + Tetrahydrofolate + L-Glutamate <=> ADP + Orthophosphate + THF-L-glutamate (R00942, EC 6.3.2.17). Catalysed by dihydrofolate synthase / folylpolyglutamate synthase: JMUB5056_1126, JMUB5056_1905.
* Folate => Tetrahydrofolate. Tetrahydrofolate + 2 NADP+ <=> Folate + 2 NADPH + 2 H+ (R00940, EC 1.5.1.3). Catalysed by dihydrofolate reductase: JMUB5056_0661.
* Dihydrofolate <=> Folate. Dihydrofolate + NADP+ <=> Folate + NADPH + H+ (R02236, EC 1.5.1.3). Catalysed by dihydrofolate reductase: JMUB5056_0661.
* 7,8-Dihydrobiopterin => Tetrahydrobiopterin. Tetrahydrobiopterin + NADP+ <=> 7,8-Dihydrobiopterin + NADPH + H+ (R11765, EC 1.5.1.3). Catalysed by dihydrofolate reductase: JMUB5056_0661.
* THF-polyglutamate <=> THF-polyglutamate. ATP + THF-polyglutamate(n) + L-Glutamate <=> ADP + Orthophosphate + THF-polyglutamate(n+1) (R04241, EC 6.3.2.17). Catalysed by dihydrofolate synthase / folylpolyglutamate synthase: JMUB5056_1126, JMUB5056_1905.

[Modules complete in this genome]
* Tetrahydrofolate biosynthesis, GTP => THF (M00126)
